A KEGG organism pathway
Organism: Taylorella asinigenitalis MCE3 (Prokaryotes > Bacteria > Betaproteobacteria > Taylorella)
Projected from a reference pathway through KEGG orthologs, so not all of it need apply to this organism.

## Reaction sequence 1
Step 1: 3-Phospho-D-glycerate => 3-Phosphonooxypyruvate. 3-Phospho-D-glycerate + NAD+ <=> 3-Phosphonooxypyruvate + NADH + H+ (R01513, EC 1.1.1.95). Catalysed by D-3-phosphoglycerate dehydrogenase / 2-oxoglutarate reductase: TASI_1558.
Step 2: 3-Phosphonooxypyruvate => O-Phospho-L-serine. O-Phospho-L-serine + 2-Oxoglutarate <=> 3-Phosphonooxypyruvate + L-Glutamate (R04173, EC 2.6.1.52). Catalysed by phosphoserine aminotransferase: TASI_0605.
Step 3: O-Phospho-L-serine => L-Serine. O-Phospho-L-serine + H2O <=> L-Serine + Orthophosphate (R00582, EC 3.1.3.3). Catalysed by phosphoserine phosphatase: TASI_0497.

## Reaction sequence 2 (genes listed for only part of it)
Step 1: Formaldehyde => Glycerone. Reaction R01440. No gene is listed for this step.
Step 2: Glycerone => Glycerone phosphate. Reaction R01011. No gene is listed for this step.
Step 3: Glycerone phosphate <=> D-Fructose 1,6-bisphosphate. D-Fructose 1,6-bisphosphate <=> Glycerone phosphate + D-Glyceraldehyde 3-phosphate (R01068, EC 4.1.2.13). Catalysed by fructose-bisphosphate aldolase, class II: TASI_1324.
Step 4: D-Fructose 1,6-bisphosphate => D-Fructose 6-phosphate. D-Fructose 1,6-bisphosphate + H2O <=> D-Fructose 6-phosphate + Orthophosphate (R00762, EC 3.1.3.11). Catalysed by fructose-1,6-bisphosphatase I: TASI_0582.

## Further reactions
* Glycine => L-Serine. 5,10-Methylenetetrahydrofolate + Glycine + H2O <=> Tetrahydrofolate + L-Serine (R00945, EC 2.1.2.1). Catalysed by glycine hydroxymethyltransferase: TASI_1367.
* 2-Phospho-D-glycerate <=> Phosphoenolpyruvate. 2-Phospho-D-glycerate <=> Phosphoenolpyruvate + H2O (R00658, EC 4.2.1.11). Catalysed by enolase 1/2/3: TASI_1050.
* Oxaloacetate => (S)-Malate. (S)-Malate + NAD+ <=> Oxaloacetate + NADH + H+ (R00342, EC 1.1.1.37). Catalysed by malate dehydrogenase: TASI_1024.
* Acetate <=> Acetyl-CoA. ATP + Acetate + CoA <=> AMP + Diphosphate + Acetyl-CoA (R00235, EC 6.2.1.1). Catalysed by acetyl-CoA synthetase: TASI_0627.
* (2R)-3-Sulfolactate => 3-Sulfopyruvate. (2R)-3-Sulfolactate + NAD+ <=> 3-Sulfopyruvate + NADH + H+ (R07136, EC 1.1.1.37). Catalysed by malate dehydrogenase: TASI_1024.
* L-Serine => 5,10-Methylenetetrahydromethanopterin. L-Serine + 5,6,7,8-Tetrahydromethanopterin <=> 5,10-Methylenetetrahydromethanopterin + Glycine + H2O (R09099, EC 2.1.2.1). Catalysed by glycine hydroxymethyltransferase: TASI_1367.
* 2-Phospho-D-glycerate <=> 3-Phospho-D-glycerate (R01518, EC 5.4.2.11). Catalysed by 2,3-bisphosphoglycerate-dependent phosphoglycerate mutase: TASI_0142.
* Pyruvate => Phosphoenolpyruvate. ATP + Pyruvate + H2O <=> AMP + Phosphoenolpyruvate + Orthophosphate (R00199, EC 2.7.9.2). Catalysed by pyruvate, water dikinase: TASI_0871.

This pathway is Methane metabolism - Taylorella asinigenitalis MCE3.
KEGG pathway tas00680
Class: Metabolism > Energy metabolism

Methane is metabolized principally by methanotrophs and methanogens in the global carbon cycle. Methanotrophs consume methane as the only source of carbon, while methanogens produce methane as a metabolic byproduct. Methylotrophs, which are microorganisms that can obtain energy for growth by oxidizing one-carbon compounds, such as methanol and methane, are situated between methanotrophs and methanogens. Methanogens can obtain energy for growth by converting a limited number of substrates to methane under anaerobic conditions. Three types of methanogenic pathways are known: CO2 to methane, methanol to methane, and acetate to methane. Methanogens use 2-mercaptoethanesulfonate (CoM; coenzyme M) as the terminal methyl carrier in methanogenesis and have four enzymes for CoM biosynthesis. Coenzyme B-Coenzyme M heterodisulfide reductase (Hdr), requiring for the final reaction steps of methanogenic pathway, is divided into two types: cytoplasmic HdrABC in most methanogens and membrane-bound HdrED in Methanosarcina species. In methanotrophs and methyltrophs methane is oxidized to form formaldehyde, which is at the diverging point for further oxidation to CO2 for energy source and assimilation for biosynthesis. There are three pathways that convert formaldehyde to C2 or C3 compounds: serine pathway, ribulose monophosphate pathway, and xylulose monophosphate pathway. The first two pathways are found in prokaryotes and the third is found in yeast. As a special case of methylotrophs, various amines can be used as carbon sources in trimethylamine metabolism.

## Modules complete in this genome
* Serine biosynthesis, glycerate-3P => serine (M00020)
